One subsystem of 2834113.3 (emmamglass/ProbioticsAndWomensHealth), a genome-scale metabolic model of Alistipes montrealensis: 7 reactions and 20 genes.
The model file names no subsystems; reactions are grouped by the subsystem or pathway that their identifiers have in BiGG, VMH, KEGG or MetaCyc, so a group may be only a fragment of its pathway.
Identifiers like ctx:Clo1313_1831 are KEGG genes, often of other species, which seem to stand in for this genome's matching genes.

1. Hexokinase, EC 2.7.1.1, 2.7.1.2
   ATP + D-Glucose <-> D-glucose-6-phosphate + ADP + H+  (cytosol)
   Genes: ctx:Clo1313_1831 or aok:A3BBH6_23520 or afd:Alfi_2566 or acou:A5CBH24_04480 or ash:AL1_11040 or paci:A4V11_00910

2. Dttp:Alpha-D-Glucose-1-Phosphate Thymidylyltransferase, EC 2.7.7.24
   Glucose-1-phosphate + TTP <-> dTDPglucose + PPi  (cytosol)
   Genes: xyl:ET495_09035 or ash:AL1_04490

3. Dtdp-Glucose 4,6-Dehydratase, EC 4.2.1.46
   dTDPglucose -> H2O + dTDP-4-oxo-6-deoxy-D-glucose  (cytosol)
   Genes: ash:AL1_04460

4. dTDP-4-dehydro-6-deoxy-D-glucose 3,5-epimerase, EC 5.1.3.13
   dTDP-4-oxo-6-deoxy-D-glucose <-> dTDP-4-oxo-L-rhamnose  (cytosol)
   Genes: ash:AL1_04480

5. Dtdp-4-Dehydrorhamnose Reductase, EC 1.1.1.133
   NADPH + H+ + dTDP-4-oxo-L-rhamnose <-> dTDP-rhamnose + NADP  (cytosol)
   Genes: bfb:VU15_07845 or ash:AL1_04470

6. Myo-Inositol-1(Or 4)-Monophosphatase, EC 3.1.3.25
   Inositol 3-phosphate + H2O -> Phosphate + L-Inositol  (cytosol)
   Genes: ash:AL1_05090 or eat:EAT1b_2794

7. myo-Inositol:NAD+ 2-oxidoreductase, EC 1.1.1.18
   L-Inositol + NAD <-> 2-Inosose + NADH + H+  (cytosol)
   Genes: gog:C1280_01150 or add:HUW48_04435 or pdi:BDI_1154 or bxe:Bxe_A1332 or gim:F1728_28710 or lrs:PX52LOC_06607

Subsystem: Streptomycin biosynthesis